Pathway: Fatty acid degradation - Thiomicrospira aerophila
KEGG pathway tao00071
Organism: Thiomicrospira aerophila (Prokaryotes > Bacteria > other Gammaproteobacteria > Thiomicrospira)
The steps and any description are KEGG's general ones. This genome's genes are matched to them by orthology.
Class: Metabolism > Lipid metabolism

Reactions:
- Acyl-carrier protein + Long-chain fatty acid <=> Long-chain acyl-[acyl-carrier protein]. ATP + Long-chain fatty acid + Acyl-carrier protein <=> AMP + Diphosphate + Long-chain acyl-[acyl-carrier protein] (R01406, EC 6.2.1.20). Catalysed by acyl-[acyl-carrier-protein]-phospholipid O-acyltransferase / long-chain-fatty-acid--[acyl-carrier-protein] ligase: THIAE_10365.
- Oxidized rubredoxin => Reduced rubredoxin. 2 Reduced rubredoxin + NAD+ + H+ <=> 2 Oxidized rubredoxin + NADH (R02000, EC 1.18.1.1). Catalysed by rubredoxin---NAD+ reductase: THIAE_07020.
